GMP biosynthesis in Trichoderma gamsii

Class: Purine metabolism. Proteins placed by automatic annotation (unreviewed entries).

Other members. Genes: TGAM01_v209579 (A0A2P4ZB70)
